Phosphatidylcholine biosynthesis in Paraphoma chrysanthemicola

Class: Phospholipid metabolism. Proteins placed by automatic annotation (unreviewed entries).

Member: phosphatidylethanolamine N-methyltransferase (EC 2.1.1.17). Genes: FB567DRAFT_591384 (A0A8K0W099)
  a 1,2-diacyl-sn-glycero-3-phosphoethanolamine + S-adenosyl-L-methionine = a 1,2-diacyl-sn-glycero-3-phospho-N-methylethanolamine + S-adenosyl-L-homocysteine + H(+) [RHEA:11164]
Member: phosphatidyl-N-methylethanolamine N-methyltransferase (EC 2.1.1.71). Genes: FB567DRAFT_602071 (A0A8K0RJ71)
  a 1,2-diacyl-sn-glycero-3-phospho-N,N-dimethylethanolamine + S-adenosyl-L-methionine = a 1,2-diacyl-sn-glycero-3-phosphocholine + S-adenosyl-L-homocysteine + H(+) [RHEA:32739]
  a 1,2-diacyl-sn-glycero-3-phospho-N-methylethanolamine + S-adenosyl-L-methionine = a 1,2-diacyl-sn-glycero-3-phospho-N,N-dimethylethanolamine + S-adenosyl-L-homocysteine + H(+) [RHEA:32735]
